# Chromatin organisation > post-translational histone modification > histone acetylation > NuA4 histone acetyltransferase complex > Piccolo module > acetyltransferase component HAM

Organism: Prasinoderma coloniale
Source: MapMan bin assignment (PLAZA 5.0)

Genes assigned to this bin (2):
- PRCOL_00001934
- PRCOL_00006094

Identifier: 12.3.1.1.1.3
Parent bin: Chromatin organisation > post-translational histone modification > histone acetylation > NuA4 histone acetyltransferase complex > Piccolo module
